MapMan bin: External stimuli response > temperature
Species: Hordeum vulgare
Database: MapMan bin assignment (PLAZA 5.0)
Identifier: 26.4
Parent bin: External stimuli response
Child terms with annotated genes: External stimuli response > temperature > sensing and signalling (3); External stimuli response > temperature > heat response (5); External stimuli response > temperature > cold response (13)

External stimuli response > temperature > sensing and signalling (3):
Horvu_MOREX_4H01G288200, Horvu_MOREX_3H01G451400, Horvu_MOREX_5H01G573800

External stimuli response > temperature > heat response (5):
- Horvu_MOREX_6H01G193000
- Horvu_MOREX_1H01G489600
- Horvu_MOREX_3H01G426100
- Horvu_MOREX_4H01G550900
- Horvu_MOREX_2H01G533100

External stimuli response > temperature > cold response (13):
Horvu_MOREX_2H01G170300, Horvu_MOREX_2H01G170400, Horvu_MOREX_2H01G170500, Horvu_MOREX_2H01G623800, Horvu_MOREX_2H01G637800, Horvu_MOREX_3H01G601400, Horvu_MOREX_4H01G052200, Horvu_MOREX_5H01G065000, Horvu_MOREX_5H01G089600, Horvu_MOREX_6H01G181600, Horvu_MOREX_6H01G577400, Horvu_MOREX_7H01G424000, Horvu_MOREX_7H01G631300
